Gluconeogenesis in Bifidobacterium callitrichidarum

Class: Carbohydrate biosynthesis. Proteins placed by automatic annotation (unreviewed entries).

Member: glucose-6-phosphate isomerase (EC 5.3.1.9). Genes: pgi (DF196_09735, A0A2U2N478)
  alpha-D-glucose 6-phosphate = beta-D-fructose 6-phosphate [RHEA:11816]
Member: triose-phosphate isomerase (EC 5.3.1.1). Genes: tpiA (DF196_00880, A0A2U2NCK3)
  D-glyceraldehyde 3-phosphate = dihydroxyacetone phosphate [RHEA:18585]
